EMBL GEMs Granulicella mallensis MP5ACTX8: Histidine metabolism
Organism: Granulicella mallensis MP5ACTX8
16 reactions and 15 genes.
The model file names no subsystems; reactions are grouped by the subsystem or pathway that their identifiers have in BiGG, VMH, KEGG or MetaCyc, so a group may be only a fragment of its pathway.

- Allantoate + H2O ⇌ (-)-Ureidoglycolate + Urea in the cytosol. Allantoate amidinohydrolase  reversible (EC 3.5.3.4), encoded by WP_014263950.1.
- ATP + Alpha-D-Ribose 5-phosphate ⇌ AMP + H+ + 5-Phospho-alpha-D-ribose 1-diphosphate in the cytosol. Phosphoribosylpyrophosphate synthetase (EC 2.7.6.1), encoded by WP_014267832.1.
- ATP + 5-Phospho-alpha-D-ribose 1-diphosphate → Diphosphate + 1-(5-Phosphoribosyl)-ATP in the cytosol. ATP phosphoribosyltransferase (EC 2.4.2.17), encoded by WP_014264241.1.
- H2O + 1-(5-Phosphoribosyl)-ATP → H+ + Diphosphate + 1-(5-Phosphoribosyl)-AMP in the cytosol. Phosphoribosyl-ATP pyrophosphatase (EC 3.6.1.31), encoded by WP_083836625.1.
- H2O + 1-(5-Phosphoribosyl)-AMP → 1-(5-Phosphoribosyl)-5-[(5-phosphoribosylamino)methylideneamino]imidazole-4-carboxamide in the cytosol. Phosphoribosyl-AMP cyclohydrolase (EC 3.5.4.19), encoded by WP_083836625.1.
- 1-(5-Phosphoribosyl)-5-[(5-phosphoribosylamino)methylideneamino]imidazole-4-carboxamide ⇌ 5-[(5-phospho-1-deoxyribulos-1-ylamino)methylideneamino]-1-(5-phosphoribosyl)imidazole-4-carboxamide in the cytosol. 1-(5-phosphoribosyl)-5-[(5-phosphoribosylamino)methylideneamino)imidazole-4-carboxamide isomerase (EC 5.3.1.16), encoded by WP_044176187.1.
- L-Glutamine + 5-[(5-phospho-1-deoxyribulos-1-ylamino)methylideneamino]-1-(5-phosphoribosyl)imidazole-4-carboxamide → 5-Amino-1-(5-Phospho-D-ribosyl)imidazole-4-carboxamide + D-erythro-1-(Imidazol-4-yl)glycerol 3-phosphate + L-Glutamate + H+ in the cytosol. Imidazole-glycerol-3-phosphate synthase (EC 4.1.3.-), encoded by WP_014264233.1 or WP_014264235.1 or (WP_014264233.1 and WP_014264235.1).
- D-erythro-1-(Imidazol-4-yl)glycerol 3-phosphate → H2O + 3-(Imidazol-4-yl)-2-oxopropyl phosphate in the cytosol. Imidazoleglycerol-phosphate dehydratase (EC 4.2.1.19), encoded by WP_014264236.1.
- L-Glutamate + 3-(Imidazol-4-yl)-2-oxopropyl phosphate → 2-Oxoglutarate + L-Histidinol phosphate in the cytosol. Histidinol-phosphate transaminase (EC 2.6.1.9), encoded by WP_014264238.1.
- H2O + L-Histidinol phosphate → L-Histidinol + Phosphate in the cytosol. Histidinol-phosphatase (EC 3.1.3.15), encoded by WP_014264236.1 or WP_014265110.1.
- H2O + L-Histidinol + 2 NAD+ → 3 H+ + L-Histidine + 2 NADH in the cytosol. Histidinol dehydrogenase (EC 1.1.1.23), encoded by WP_014264239.1.
- L-Histidine → Ammonium + Urocanate in the cytosol. Histidase r (EC 4.3.1.3), encoded by WP_014265179.1.
- H2O + Urocanate → 4-Imidazolone-5-propanoate in the cytosol. Urocanase (EC 4.2.1.49), encoded by WP_014265180.1.
- H2O + 4-Imidazolone-5-propanoate → H+ + N-Formimidoyl-L-glutamate in the cytosol. Imidazolonepropionase (EC 3.5.2.7), encoded by WP_014266645.1.
- 2 H+ + H2O + N-Formimidoyl-L-glutamate → Ammonia + N-Formyl-L-glutamate in the cytosol. FORGLUIH (EC 3.5.3.13), encoded by WP_014265182.1.
- H2O + N-Formyl-L-glutamate → Formate + L-Glutamate + 2 H+ in the cytosol. N-Formyl-L-glutamate amidohydrolase (EC 3.5.1.68), no gene assigned.

Genes: WP_014263950.1, WP_014264241.1, WP_014265182.1, WP_014265179.1, WP_014264239.1, WP_014264236.1, WP_014265110.1, WP_014264238.1, WP_014264233.1, WP_014264235.1, WP_014266645.1, WP_083836625.1, WP_044176187.1, WP_014267832.1, WP_014265180.1